N(7)-methylguanine-tRNA biosynthesis in Phytomonospora endophytica

Class: tRNA modification. Proteins placed by automatic annotation (unreviewed entries).

Member: tRNA (guanine(46)-N(7))-methyltransferase (EC 2.1.1.33). Genes: trmB (HNR73_002282, A0A841FLL2)
  guanosine(46) in tRNA + S-adenosyl-L-methionine = N(7)-methylguanosine(46) in tRNA + S-adenosyl-L-homocysteine [RHEA:42708]
